Organism: Carpinus fangiana
Source: MapMan bin assignment (PLAZA 5.0)

Cofactor (2):
Cfa003694, Cfa025167

Cofactor (1):
Cfa016688

Cofactor (2):
Cfa025806, Cfa017077

Cofactor (2):
Cfa011194, Cfa025481

Cofactor (2):
Cfa026593, Cfa008087

MapMan bin: Cytoskeleton organisation > actin and tubulin folding > post-CCT Tubulin folding pathway > TFC tubulin folding cofactors
Identifier: 20.3.3.1
Parent bin: Cytoskeleton organisation > actin and tubulin folding > post-CCT Tubulin folding pathway
Child terms with annotated genes: Cytoskeleton organisation > actin and tubulin folding > post-CCT Tubulin folding pathway > TFC tubulin folding cofactors > cofactor (TFC-A) (2); Cytoskeleton organisation > actin and tubulin folding > post-CCT Tubulin folding pathway > TFC tubulin folding cofactors > cofactor (TFC-B) (1); Cytoskeleton organisation > actin and tubulin folding > post-CCT Tubulin folding pathway > TFC tubulin folding cofactors > cofactor (TFC-C) (2); Cytoskeleton organisation > actin and tubulin folding > post-CCT Tubulin folding pathway > TFC tubulin folding cofactors > cofactor (TFC-D) (2); Cytoskeleton organisation > actin and tubulin folding > post-CCT Tubulin folding pathway > TFC tubulin folding cofactors > cofactor (TFC-E) (2)
